Phenylalanine, tyrosine and tryptophan biosynthesis - Brevundimonas naejangsanensis
KEGG pathway bne00400
Organism: Brevundimonas naejangsanensis (Prokaryotes > Bacteria > Alphaproteobacteria > Brevundimonas)
Genes are placed on KEGG's reference pathway by orthology. The organism may not use every step.
Class: Metabolism > Amino acid metabolism

[Tryptophan biosynthesis, chorismate => tryptophan (module M00023, complete in this genome)]
1. Chorismate => Anthranilate. Chorismate + Ammonia <=> Anthranilate + Pyruvate + H2O (R00985, EC 4.1.3.27). Catalysed by anthranilate synthase component I: DA69_03995; anthranilate synthase component II: DA69_03985. Alternatively: Chorismate + L-Glutamine <=> Anthranilate + Pyruvate + L-Glutamate (R00986, EC 4.1.3.27). Catalysed by anthranilate synthase component I: DA69_03995; anthranilate synthase component II: DA69_03985.
2. Anthranilate <=> N-(5-Phospho-D-ribosyl)anthranilate. N-(5-Phospho-D-ribosyl)anthranilate + Diphosphate <=> Anthranilate + 5-Phospho-alpha-D-ribose 1-diphosphate (R01073, EC 2.4.2.18). Catalysed by anthranilate phosphoribosyltransferase: DA69_03980.
3. N-(5-Phospho-D-ribosyl)anthranilate <=> 1-(2-Carboxyphenylamino)-1-deoxy-D-ribulose 5-phosphate (R03509, EC 5.3.1.24). Catalysed by phosphoribosylanthranilate isomerase: DA69_13245.
4. 1-(2-Carboxyphenylamino)-1-deoxy-D-ribulose 5-phosphate <=> Indoleglycerol phosphate. 1-(2-Carboxyphenylamino)-1-deoxy-D-ribulose 5-phosphate <=> Indoleglycerol phosphate + CO2 + H2O (R03508, EC 4.1.1.48). Catalysed by indole-3-glycerol phosphate synthase: DA69_03975.
5. Indoleglycerol phosphate <=> L-Tryptophan. L-Serine + Indoleglycerol phosphate <=> L-Tryptophan + D-Glyceraldehyde 3-phosphate + H2O (R02722, EC 4.2.1.20). Catalysed by tryptophan synthase alpha chain: DA69_13260; tryptophan synthase beta chain: DA69_13250.

[Shikimate pathway, phosphoenolpyruvate + erythrose-4P => chorismate (module M00022, partly present)]
1. Phosphoenolpyruvate + D-Erythrose 4-phosphate => 2-Dehydro-3-deoxy-D-arabino-heptonate 7-phosphate. Phosphoenolpyruvate + D-Erythrose 4-phosphate + H2O <=> 2-Dehydro-3-deoxy-D-arabino-heptonate 7-phosphate + Orthophosphate (R01826, EC 2.5.1.54). Catalysed by 3-deoxy-7-phosphoheptulonate synthase: DA69_06435.
2. 2-Dehydro-3-deoxy-D-arabino-heptonate 7-phosphate => 3-Dehydroquinate. Reaction R03083. No gene is listed for this step.
3. 3-Dehydroquinate <=> 3-Dehydroshikimate. 3-Dehydroquinate <=> 3-Dehydroshikimate + H2O (R03084, EC 4.2.1.10). Catalysed by 3-dehydroquinate dehydratase II: DA69_06595.
4. 3-Dehydroshikimate <=> Shikimate. Shikimate + NADP+ <=> 3-Dehydroshikimate + NADPH + H+ (R02413, EC 1.1.1.25). Catalysed by shikimate dehydrogenase: DA69_12315.
5. Shikimate => Shikimate 3-phosphate. ATP + Shikimate <=> ADP + Shikimate 3-phosphate (R02412, EC 2.7.1.71). Catalysed by shikimate kinase: DA69_04780.
6. Shikimate 3-phosphate <=> 5-O-(1-Carboxyvinyl)-3-phosphoshikimate. Phosphoenolpyruvate + Shikimate 3-phosphate <=> Orthophosphate + 5-O-(1-Carboxyvinyl)-3-phosphoshikimate (R03460, EC 2.5.1.19). Catalysed by 3-phosphoshikimate 1-carboxyvinyltransferase: DA69_00725.
7. 5-O-(1-Carboxyvinyl)-3-phosphoshikimate => Chorismate. 5-O-(1-Carboxyvinyl)-3-phosphoshikimate <=> Chorismate + Orthophosphate (R01714, EC 4.2.3.5). Catalysed by chorismate synthase: DA69_04840.

[Tyrosine biosynthesis, chorismate => HPP => tyrosine (module M00025, partly present)]
1. Chorismate <=> Prephenate (R01715, EC 5.4.99.5). Catalysed by chorismate mutase / prephenate dehydratase: DA69_06425.
2. Prephenate <=> 3-(4-Hydroxyphenyl)pyruvate. Prephenate + NAD+ <=> 3-(4-Hydroxyphenyl)pyruvate + CO2 + NADH + H+ (R01728, EC 1.3.1.12). Catalysed by prephenate dehydrogenase: DA69_09220.
3. 3-(4-Hydroxyphenyl)pyruvate <=> L-Tyrosine. L-Tyrosine + 2-Oxoglutarate <=> 3-(4-Hydroxyphenyl)pyruvate + L-Glutamate (R00734, EC 2.6.1.1, 2.6.1.9). Catalysed by aspartate aminotransferase: DA69_06390, DA69_03400; histidinol-phosphate aminotransferase: DA69_13630.

[Further reactions]
- Prephenate => Phenylpyruvate. Prephenate <=> Phenylpyruvate + H2O + CO2 (R01373, EC 4.2.1.51). Catalysed by prephenate dehydratase: DA69_06430; chorismate mutase / prephenate dehydratase: DA69_06425.
- Phenylpyruvate <=> L-Phenylalanine. L-Phenylalanine + 2-Oxoglutarate <=> Phenylpyruvate + L-Glutamate (R00694, EC 2.6.1.1, 2.6.1.9). Catalysed by aspartate aminotransferase: DA69_06390, DA69_03400; histidinol-phosphate aminotransferase: DA69_13630.
- L-Arogenate => L-Phenylalanine. L-Arogenate <=> L-Phenylalanine + H2O + CO2 (R00691, EC 4.2.1.51). Catalysed by prephenate dehydratase: DA69_06430; chorismate mutase / prephenate dehydratase: DA69_06425.
- Indoleglycerol phosphate <=> Indole. Indoleglycerol phosphate <=> Indole + D-Glyceraldehyde 3-phosphate (R02340, EC 4.2.1.20). Catalysed by tryptophan synthase alpha chain: DA69_13260; tryptophan synthase beta chain: DA69_13250.
- Indole => L-Tryptophan. L-Serine + Indole <=> L-Tryptophan + H2O (R00674, EC 4.2.1.20). Catalysed by tryptophan synthase alpha chain: DA69_13260; tryptophan synthase beta chain: DA69_13250.
- L-Phenylalanine => L-Tyrosine. Tetrahydrobiopterin + L-Phenylalanine + Oxygen <=> Dihydrobiopterin + L-Tyrosine + H2O (R01795, EC 1.14.16.1). Catalysed by phenylalanine-4-hydroxylase: DA69_06955.

[Modules complete in this genome]
- Tryptophan biosynthesis, chorismate => tryptophan (M00023)
